EMBL GEMs Pseudooceanicola nitratireducens DSM 29619: NAD Metabolism
Organism: Pseudooceanicola nitratireducens DSM 29619
5 reactions and 3 genes.
The model file names no subsystems; reactions are grouped by the subsystem or pathway that their identifiers have in BiGG, VMH, KEGG or MetaCyc, so a group may be only a fragment of its pathway.

- ATP + Deamino-NAD+ + L-Glutamine + H2O → AMP + L-Glutamate + H+ + Nicotinamide adenine dinucleotide + Diphosphate in the cytosol. Nicotinate-mononucleotide adenylyltransferase (EC 6.3.5.1), encoded by WP_093452319.1.
- H2O + NMN → Phosphate + N Ribosylnicotinamide C11H15N2O5 in the cytosol. Nicotinamide ribonucleotide phosphohydrolase (EC 3.1.3.5), encoded by WP_093452034.1.
- Phosphate + N Ribosylnicotinamide C11H15N2O5 ⇌ H+ + Nicotinamide + Alpha-D-Ribose 1-phosphate in the cytosol. Purine nucleoside phosphorylase (EC 2.4.2.1), encoded by WP_093450553.1.
- ATP + Nicotinate D-ribonucleoside → ADP + H+ + Nicotinate D-ribonucleotide in the cytosol. Nicotinate D-ribonucleotide synthase (ATP) (EC 2.7.1.173), encoded by WP_093452034.1.
- H2O + Nicotinate D-ribonucleotide → Phosphate + Nicotinate D-ribonucleoside in the cytosol. 5'-nucleotidase (EC 3.1.3.5), no gene assigned.

Genes: WP_093452319.1, WP_093452034.1, WP_093450553.1